TCA cycle in Endozoicomonas euniceicola EF212

Genome GCF_025562755.1 (Gammaproteobacteria); 15 of 16 orthologous groups present.

- GltA, Citrate synthase (COG0372; EC 2.3.3.16): NX720_RS21430 (WP_262601626.1, 427 aa), NX720_RS23580 (WP_262597955.1, 374 aa)
- AcnA, Aconitase A (COG1048; EC 4.2.1.3): NX720_RS23585 (WP_262601648.1, 868 aa)
- AcnB, Aconitase B (COG1049; EC 4.2.1.3): NX720_RS00255 (WP_262598696.1, 863 aa)
- Icd, Isocitrate dehydrogenase (COG0538; EC 1.1.1.42): NX720_RS20165 (WP_262601621.1, 425 aa)
- IcdM, Isocitrate dehydrogenase (COG2838; EC 1.1.1.42): NX720_RS23660 (WP_262597974.1, 740 aa)
- LeuB, Isocitrate dehydrogenase (COG0473; EC 1.1.1.42): NX720_RS00515 (WP_262598746.1, 360 aa)
- SucA, 2-oxoglutarate dehydrogenase complex, dehydrogenase (E1) component (COG0567; EC 1.2.4.2): NX720_RS21455 (WP_262597374.1, 943 aa)
- SucD, Succinyl-CoA synthetase, alpha subunit (COG0074; EC 6.2.1.5): NX720_RS21475 (WP_262597380.1, 290 aa)
- SucC, Succinyl-CoA synthetase, beta subunit (COG0045; EC 6.2.1.5): NX720_RS21470 (WP_262597378.1, 388 aa)
- SdhA, Succinate dehydrogenase, flavoprotein subunit (COG1053; EC 1.3.5.1): NX720_RS05785 (WP_262600007.1, 1004 aa), NX720_RS17805 (WP_262596380.1, 605 aa), NX720_RS21445 (WP_262597371.1, 590 aa)
- SdhB/FrdB, Succinate dehydrogenase, Fe-S protein subunit (COG0479; EC 1.3.5.1): NX720_RS17810 (WP_262596381.1, 249 aa), NX720_RS21450 (WP_262597372.1, 234 aa)
- TtdA, Fumarate hydratase class I, N-terminal domain (COG1951; EC 4.2.1.2): NX720_RS22150 (WP_262597577.1, 505 aa)
- FumA, Fumarate hydratase class I, C-terminal domain (COG1838; EC 4.2.1.2): NX720_RS22150 (WP_262597577.1, 505 aa)
- FumC, Fumarase hydratase, class II (COG0114; EC 4.2.1.2): NX720_RS14255 (WP_262595474.1, 471 aa)
- Mdh, Malate dehydrogenase (COG0039; EC 1.1.1.37): NX720_RS13815 (WP_262595389.1, 363 aa)
Not found in this genome: AllD (COG2055)
